Methylglyoxal degradation in Vibrio casei

Class: Secondary metabolite metabolism. Proteins placed by automatic annotation (unreviewed entries).

Sub-pathway: (R)-lactate from methylglyoxal
Step 1 of 2: lactoylglutathione lyase (EC 4.4.1.5). Genes: gloA (CIK83_07850, A0A368LNY2)
  (R)-S-lactoylglutathione = methylglyoxal + glutathione [RHEA:19069]
Step 2 of 2: hydroxyacylglutathione hydrolase (EC 3.1.2.6). Genes: gloB (CIK83_03795, A0A368LLT5)
  an S-(2-hydroxyacyl)glutathione + H2O = a 2-hydroxy carboxylate + glutathione + H(+) [RHEA:21864]
